Organism: Dialister invisus DSM 15470. Proteins placed by automatic annotation (unreviewed entries).

Sub-pathway: GMP from XMP (L-Gln route)
Step 1 of 1: GMP synthase (glutamine-hydrolyzing) (EC 6.3.5.2). Genes: guaA (GCWU000321_00782, C9LMM9)
  XMP + L-glutamine + ATP + H2O = GMP + L-glutamate + AMP + diphosphate + 2 H(+) [RHEA:11680]

Pathway: GMP biosynthesis (purine metabolism) in Dialister invisus DSM 15470.
